Signaling by NTRK1 (TRKA)

Organism: Mus musculus
Source: Reactome R-MMU-187037

Inferred computationally, by protein orthology, from the curated human pathway; names of forms and residue numbers follow that pathway's proteins.

Part of: Signaling by NTRKs
Contains the pathways:
- Signalling to ERK5
- Retrograde neurotrophin signalling
- Nuclear Events (kinase and transcription factor activation)
- Activation of TRKA receptors
- Signalling to ERKs
- PI3K/AKT activation

PMID: 11520933, 10851172, 10579918, 12676795

Members (sub-pathways included) (65): Ap2a1, Ap2a2, Ap2b1, Ap2m1, Ap2s1, Atf1, Braf, Chd4, Clta, Cltc, Creb1, Crk, Crkl, Dnal4, Dusp3, Dusp4, Dusp6, Dusp7, Egr2, Frs2, Grb2, Hras, Irs1, Irs2, Kidins220, Kras, Map2k1, Map2k2, Mapk1, Mapk11, Mapk14, Mapk3, Mapk7, Mapkapk2, Mapkapk3, Nab2, Ngf, Nras, Ntrk1, Pik3ca, Pik3cb, Pik3r1, Pik3r2, Ppp2ca, Ppp2cb, Ppp2r1a, Ppp2r1b, Ppp2r5d, Ralgds, Rap1a, Rapgef1, Rhoa, Rps6ka1, Rps6ka2, Rps6ka3, Rps6ka5, Sgk1, Sh3gl2, Shc1, Shc2, Shc3, Sos1, Srf, Vrk3, Ywhab